A KEGG organism pathway
Organism: Monosiga brevicollis (Eukaryotes > Protists > other Opisthokonta > Choanoflagellates)
Projected from a reference pathway through KEGG orthologs, so not all of it need apply to this organism.

## Reactions
- 3-Cyano-L-alanine => gamma-Glutamyl-beta-cyanoalanine. 3-Cyano-L-alanine + L-Glutamate <=> gamma-Glutamyl-beta-cyanoalanine + H2O (R03970, EC 2.3.2.2). Catalysed by gamma-glutamyltranspeptidase / glutathione hydrolase: MONBRDRAFT_33978; gamma-glutamyltranspeptidase / glutathione hydrolase / leukotriene-C4 hydrolase: MONBRDRAFT_27687.
- 3-Aminopropiononitrile => gamma-Glutamyl-beta-aminopropiononitrile. 3-Aminopropiononitrile + L-Glutamate <=> gamma-Glutamyl-beta-aminopropiononitrile + H2O (R03971, EC 2.3.2.2). Catalysed by gamma-glutamyltranspeptidase / glutathione hydrolase: MONBRDRAFT_33978; gamma-glutamyltranspeptidase / glutathione hydrolase / leukotriene-C4 hydrolase: MONBRDRAFT_27687.
- Dhurrin => (S)-4-Hydroxymandelonitrile. Dhurrin + H2O <=> (S)-4-Hydroxymandelonitrile + beta-D-Glucose (R10035, EC 3.2.1.21). Catalysed by beta-glucosidase: MONBRDRAFT_32335, MONBRDRAFT_25926, MONBRDRAFT_23194, MONBRDRAFT_33656.
- Glycine <=> L-Serine. 5,10-Methylenetetrahydrofolate + Glycine + H2O <=> Tetrahydrofolate + L-Serine (R00945, EC 2.1.2.1). Catalysed by glycine hydroxymethyltransferase: MONBRDRAFT_11208.
- Prunasin => Mandelonitrile. Prunasin + H2O <=> Mandelonitrile + D-Glucose (R02558, EC 3.2.1.21). Catalysed by beta-glucosidase: MONBRDRAFT_32335, MONBRDRAFT_25926, MONBRDRAFT_23194, MONBRDRAFT_33656.
- Amygdalin => Prunasin. Prunasin + D-Glucose <=> Amygdalin + H2O (R02985, EC 3.2.1.21). Catalysed by beta-glucosidase: MONBRDRAFT_32335, MONBRDRAFT_25926, MONBRDRAFT_23194, MONBRDRAFT_33656.
- Lotaustralin => (2R)-2-Hydroxy-2-methylbutanenitrile. Lotaustralin + H2O <=> (2R)-2-Hydroxy-2-methylbutanenitrile + beta-D-Glucose (R10039, EC 3.2.1.21). Catalysed by beta-glucosidase: MONBRDRAFT_32335, MONBRDRAFT_25926, MONBRDRAFT_23194, MONBRDRAFT_33656.
- Linamarin => Acetone cyanohydrin. Linamarin + H2O <=> Acetone cyanohydrin + beta-D-Glucose (R10040, EC 3.2.1.21). Catalysed by beta-glucosidase: MONBRDRAFT_32335, MONBRDRAFT_25926, MONBRDRAFT_23194, MONBRDRAFT_33656.

This pathway is Cyanoamino acid metabolism - Monosiga brevicollis.
KEGG pathway mbr00460
Class: Metabolism > Metabolism of other amino acids
